L-arginine biosynthesis in Chryseobacterium wanjuense

Class: Amino-acid biosynthesis. Proteins placed by automatic annotation (unreviewed entries).

Sub-pathway: N(2)-acetyl-L-ornithine from L-glutamate
Step 2 of 4: acetylglutamate kinase (EC 2.7.2.8). Genes: argB (SAMN05421841_2017, A0A1I0QMM5)
  N-acetyl-L-glutamate + ATP = N-acetyl-L-glutamyl 5-phosphate + ADP [RHEA:14629]
Step 3 of 4: N-acetyl-gamma-glutamyl-phosphate reductase (EC 1.2.1.38). Genes: argC (SAMN05421841_2020, A0A1I0QPD5)
  N-acetyl-L-glutamate 5-semialdehyde + phosphate + NADP(+) = N-acetyl-L-glutamyl 5-phosphate + NADPH + H(+) [RHEA:21588]

Sub-pathway: carbamoyl phosphate from bicarbonate
Step 1 of 1: carbamoyl-phosphate synthase (glutamine-hydrolyzing) (EC 6.3.5.5). Genes: carA (SAMN05421841_2012, A0A1I0QMF5)
  hydrogencarbonate + L-glutamine + 2 ATP + H2O = carbamoyl phosphate + L-glutamate + 2 ADP + phosphate + 2 H(+) [RHEA:18633]
  L-glutamine + H2O = L-glutamate + NH4(+) [RHEA:15889]
Step 1 of 1: carbamoyl-phosphate synthase (glutamine-hydrolyzing) (EC 6.3.5.5); carbamoyl-phosphate synthase (ammonia) (EC 6.3.4.16). Genes: carB (SAMN05421841_2011, A0A1I0QMV8)
  hydrogencarbonate + L-glutamine + 2 ATP + H2O = carbamoyl phosphate + L-glutamate + 2 ADP + phosphate + 2 H(+) [RHEA:18633]
  hydrogencarbonate + NH4(+) + 2 ATP = carbamoyl phosphate + 2 ADP + phosphate + 2 H(+) [RHEA:18029]

Sub-pathway: L-arginine from L-ornithine and carbamoyl phosphate
Step 3 of 3: argininosuccinate lyase (EC 4.3.2.1). Genes: argH (SAMN05421841_2015, A0A1I0QMJ7)
  2-(N(omega)-L-arginino)succinate = fumarate + L-arginine [RHEA:24020]

Not placed at a step:
Member: N-succinylornithine carbamoyltransferase (EC 2.1.3.11). Genes: argF' (SAMN05421841_2018, A0A1I0QN27)
  N(2)-succinyl-L-ornithine + carbamoyl phosphate = N(2)-succinyl-L-citrulline + phosphate + H(+) [RHEA:25884]
Other members. Genes: SAMN05421841_2021 (A0A1I0QPF7)
